Organism: Lonicera japonica
Source: MapMan bin assignment (PLAZA 5.0)

Genes assigned to this bin (1):
- Lj9C478T4

MapMan bin: Protein biosynthesis > translation initiation > eIF2A-eIF5B initiator tRNA carrier complex > Met-tRNA positioning component eIF5B
Identifier: 17.4.3.2
Parent bin: Protein biosynthesis > translation initiation > eIF2A-eIF5B initiator tRNA carrier complex
